Lipid metabolism > sphingolipid metabolism > sphingolipid phosphorylation > long-chain base phosphate metabolism > sphingoid long-chain base kinase (LCBK2)
Solanum lycopersicum, MapMan bin assignment (MapMan store resource 539)

Identifier: 5.4.5.3.2
Parent bin: Lipid metabolism > sphingolipid metabolism > sphingolipid phosphorylation > long-chain base phosphate metabolism

Genes assigned to this bin (1):
- Solyc01g095010
